Thiamine metabolism - Botrimarina mediterranea
KEGG pathway bmei00730
Organism: Botrimarina mediterranea (Prokaryotes > Bacteria > Planctomycetota > Botrimarina)
Projected from a reference pathway through KEGG orthologs, so not all of it need apply to this organism.
Class: Metabolism > Metabolism of cofactors and vitamins

Thiamine biosynthesis, prokaryotes, AIR (+ DXP/glycine) => TMP/TPP (module M00895, partly present)
(1) Sulfur-carrier protein => Adenylyl-[sulfur-carrier protein]. Sulfur-carrier protein + ATP <=> Adenylyl-[sulfur-carrier protein] + Diphosphate (R07459, EC 2.7.7.73). Catalysed by sulfur carrier protein ThiS adenylyltransferase: moeB (Spa11_39010).
(2) Adenylyl-[sulfur-carrier protein] => Thiocarboxy-[sulfur-carrier protein]. Reaction R07461. No gene is listed for this step.
(3) New starting compound: Glycine => Iminoglycine. Glycine + Oxygen <=> Iminoglycine + Hydrogen peroxide (R07463, EC 1.4.3.19). Catalysed by glycine oxidase: hcnC (Spa11_30870).
(4) 1-Deoxy-D-xylulose 5-phosphate + Iminoglycine + Thiocarboxy-[sulfur-carrier protein] => 2-[(2R,5Z)-2-Carboxy-4-methylthiazol-5(2H)-ylidene]ethyl phosphate. 1-Deoxy-D-xylulose 5-phosphate + Iminoglycine + Thiocarboxy-[sulfur-carrier protein] <=> 2-[(2R,5Z)-2-Carboxy-4-methylthiazol-5(2H)-ylidene]ethyl phosphate + Sulfur-carrier protein + 2 H2O (R10247, EC 2.8.1.10). Catalysed by thiazole synthase: thiG (Spa11_39790).
(5) 2-[(2R,5Z)-2-Carboxy-4-methylthiazol-5(2H)-ylidene]ethyl phosphate => 2-(2-Carboxy-4-methylthiazol-5-yl)ethyl phosphate. Reaction R09977. No gene is listed for this step.
(6) New starting compound: Aminoimidazole ribotide => 4-Amino-2-methyl-5-(phosphooxymethyl)pyrimidine. Aminoimidazole ribotide + S-Adenosyl-L-methionine <=> 4-Amino-2-methyl-5-(phosphooxymethyl)pyrimidine + 5'-Deoxyadenosine + L-Methionine + Formate + CO (R03472, EC 4.1.99.17). Catalysed by phosphomethylpyrimidine synthase: thiC (Spa11_16430).
(7) 4-Amino-2-methyl-5-(phosphooxymethyl)pyrimidine => 4-Amino-5-hydroxymethyl-2-methylpyrimidine diphosphate. Reaction R04509. No gene is listed for this step.
(8) 4-Amino-5-hydroxymethyl-2-methylpyrimidine diphosphate + 2-(2-Carboxy-4-methylthiazol-5-yl)ethyl phosphate => Thiamin monophosphate. 4-Amino-5-hydroxymethyl-2-methylpyrimidine diphosphate + 2-(2-Carboxy-4-methylthiazol-5-yl)ethyl phosphate <=> Thiamin monophosphate + Diphosphate + CO2 (R10712, EC 2.5.1.3). Catalysed by thiamine-phosphate pyrophosphorylase: thiE (Spa11_32480).
(9) Thiamin monophosphate => Thiamin diphosphate. ATP + Thiamin monophosphate <=> ADP + Thiamin diphosphate (R00617, EC 2.7.4.16). Catalysed by thiamine-monophosphate kinase: thiL (Spa11_11320).

Further reactions
* Thiamin monophosphate => Thiamine. Thiamin monophosphate + H2O <=> Thiamine + Orthophosphate (R02135, EC 3.1.3.100). Catalysed by ribosome biogenesis GTPase / thiamine phosphate phosphatase: rsgA (Spa11_05210).
* 4-Amino-5-hydroxymethyl-2-methylpyrimidine diphosphate + 4-Methyl-5-(2-phosphooxyethyl)thiazole => Thiamin monophosphate. 4-Amino-5-hydroxymethyl-2-methylpyrimidine diphosphate + 4-Methyl-5-(2-phosphooxyethyl)thiazole <=> Diphosphate + Thiamin monophosphate (R03223, EC 2.5.1.3). Catalysed by thiamine-phosphate pyrophosphorylase: thiE.
* Thiamin diphosphate => Thiamin monophosphate. Thiamin diphosphate + H2O <=> Thiamin monophosphate + Orthophosphate (R00615, EC 3.6.1.-). Catalysed by ribosome biogenesis GTPase / thiamine phosphate phosphatase: rsgA.
* Thiamin diphosphate => Thiamin triphosphate. Thiamin diphosphate + ADP <=> Thiamin triphosphate + AMP (R11319, EC 2.7.4.3). Catalysed by adenylate kinase: adk (Spa11_44480).
* D-Glyceraldehyde 3-phosphate + Pyruvate => 1-Deoxy-D-xylulose 5-phosphate. Pyruvate + D-Glyceraldehyde 3-phosphate <=> 1-Deoxy-D-xylulose 5-phosphate + CO2 (R05636, EC 2.2.1.7). Catalysed by 1-deoxy-D-xylulose-5-phosphate synthase: dxs_2 (Spa11_30440).
* [Enzyme]-cysteine + L-Cysteine => [Enzyme]-S-sulfanylcysteine. [Enzyme]-cysteine + L-Cysteine <=> [Enzyme]-S-sulfanylcysteine + L-Alanine (R07460, EC 2.8.1.7). Catalysed by cysteine desulfurase: iscS_1 (Spa11_05960), iscS_2 (Spa11_13000), nifS (Spa11_46530).
